Protein modification > phosphorylation > protein serine/threonine phosphatase superfamily > PPM/PP2C Mn/Mg-dependent phosphatase families > clade G phosphatase (DBP)
Panicum hallii, MapMan bin assignment (PLAZA 5.0)

Identifier: 18.4.25.2.7
Parent bin: Protein modification > phosphorylation > protein serine/threonine phosphatase superfamily > PPM/PP2C Mn/Mg-dependent phosphatase families

Genes assigned to this bin (6):
- Pahal.1G433800
- Pahal.3G107800
- Pahal.4G305800
- Pahal.5G399900
- Pahal.9G400500
- Pahal.9G619900
